Organism: Streptomyces venezuelae. Proteins placed by automatic annotation (unreviewed entries).

Other members. Genes: mvk (DEJ47_00560, A0A5P2B3U7), DEJ47_31410 (A0A5P2BIP5), mvk (DEJ47_31400, A0A5P2BMK9)

Pathway: isopentenyl diphosphate biosynthesis via mevalonate pathway (isoprenoid biosynthesis) in Streptomyces venezuelae.
